(R)-pantothenate biosynthesis in Kocuria soli

Class: Cofactor biosynthesis. Proteins placed by automatic annotation (unreviewed entries).

Sub-pathway: (R)-pantoate from 3-methyl-2-oxobutanoate
Step 1 of 2: 3-methyl-2-oxobutanoate hydroxymethyltransferase (EC 2.1.2.11). Genes: panB (EDL96_04120, A0A3N3ZRM8)
  (6R)-5,10-methylene-5,6,7,8-tetrahydrofolate + 3-methyl-2-oxobutanoate + H2O = 2-dehydropantoate + (6S)-5,6,7,8-tetrahydrofolate [RHEA:11824]

Sub-pathway: beta-alanine from L-aspartate
Step 1 of 1: aspartate 1-decarboxylase (EC 4.1.1.11). Genes: panD (EDL96_00625, A0A3N3ZTJ5)
  L-aspartate + H(+) = beta-alanine + CO2 [RHEA:19497]

Sub-pathway: (R)-pantothenate from (R)-pantoate and beta-alanine
Step 1 of 1: pantoate--beta-alanine ligase (AMP-forming) (EC 6.3.2.1). Genes: panC (EDL96_08420, A0A3N3ZWQ5)
  (R)-pantoate + beta-alanine + ATP = (R)-pantothenate + AMP + diphosphate + H(+) [RHEA:10912]
